Pathway: Propanoate metabolism - Mariprofundus ferrinatatus
KEGG pathway mfn00640
Organism: Mariprofundus ferrinatatus (Prokaryotes > Bacteria > other Pseudomonadota > Mariprofundus)
The steps and any description are KEGG's general ones. This genome's genes are matched to them by orthology.
Class: Metabolism > Carbohydrate metabolism

Reactions:
  Propenoyl-CoA <=> 3-Hydroxypropionyl-CoA. 3-Hydroxypropionyl-CoA <=> Propenoyl-CoA + H2O (R03045, EC 4.2.1.17). Catalysed by 3-hydroxyacyl-CoA dehydrogenase / enoyl-CoA hydratase / 3-hydroxybutyryl-CoA epimerase: Ga0123462_0669.
  Oxaloacetate + Propanoyl-CoA <=> 2-Methylcitrate. 2-Methylcitrate + CoA <=> Propanoyl-CoA + Oxaloacetate + H2O (R00931, EC 2.3.3.5). Catalysed by 2-methylcitrate synthase: Ga0123462_0258.
  (Z)-But-2-ene-1,2,3-tricarboxylate <=> (2S,3R)-3-Hydroxybutane-1,2,3-tricarboxylate. (2S,3R)-3-Hydroxybutane-1,2,3-tricarboxylate <=> (Z)-But-2-ene-1,2,3-tricarboxylate + H2O (R04425, EC 4.2.1.99). Catalysed by aconitate hydratase A / 2-methylisocitrate dehydratase: Ga0123462_0356.
  Propanoyl-CoA <=> Propionyladenylate. Propionyladenylate + CoA <=> AMP + Propanoyl-CoA (R00926, EC 6.2.1.1). Catalysed by acetyl-CoA synthetase: Ga0123462_0103.
  Propionyladenylate <=> Propanoate. ATP + Propanoate <=> Diphosphate + Propionyladenylate (R01354, EC 6.2.1.1). Catalysed by acetyl-CoA synthetase: Ga0123462_0103.
  Propanoyl-CoA => 2-Oxobutanoate. 2 Oxidized ferredoxin + 2-Oxobutanoate + CoA <=> 2 Reduced ferredoxin + Propanoyl-CoA + CO2 + 2 H+ (R01199, EC 1.2.7.1). Catalysed by pyruvate ferredoxin oxidoreductase alpha subunit: Ga0123462_1594; pyruvate ferredoxin oxidoreductase beta subunit: Ga0123462_1595; pyruvate ferredoxin oxidoreductase gamma subunit: Ga0123462_1593.
  Propanoyl phosphate <=> Propanoyl-CoA. Propanoyl-CoA + Orthophosphate <=> Propanoyl phosphate + CoA (R00921, EC 2.3.1.8). Catalysed by phosphate acetyltransferase: Ga0123462_1644.
  2-Oxobutanoate <=> Propanoyl-CoA. 2-Oxobutanoate + CoA <=> Propanoyl-CoA + Formate (R06987, EC 2.3.1.54). Catalysed by formate C-acetyltransferase: Ga0123462_1423.
  Enzyme N6-(dihydrolipoyl)lysine => Enzyme N6-(lipoyl)lysine. Enzyme N6-(dihydrolipoyl)lysine + NAD+ <=> Enzyme N6-(lipoyl)lysine + NADH + H+ (R07618, EC 1.8.1.4). Catalysed by dihydrolipoyl dehydrogenase: Ga0123462_0186.
  Propanoate <=> Propanoyl phosphate. ATP + Propanoate <=> ADP + Propanoyl phosphate (R01353, EC 2.7.2.1). Catalysed by acetate kinase: Ga0123462_1645.
  Acetyl-CoA => Malonyl-CoA. ATP + Acetyl-CoA + HCO3- <=> ADP + Orthophosphate + Malonyl-CoA (R00742, EC 6.4.1.2). Catalysed by acetyl-CoA carboxylase, biotin carboxylase subunit: Ga0123462_0998; acetyl-CoA carboxylase carboxyl transferase subunit alpha: Ga0123462_0232; acetyl-CoA carboxylase carboxyl transferase subunit beta: Ga0123462_2243; acetyl-CoA carboxylase biotin carboxyl carrier protein: Ga0123462_0999.
  Succinate <=> Succinyl-CoA. ATP + Succinate + CoA <=> ADP + Orthophosphate + Succinyl-CoA (R00405, EC 6.2.1.5). Catalysed by succinyl-CoA synthetase alpha subunit: Ga0123462_0966; succinyl-CoA synthetase beta subunit: Ga0123462_0965.

Compounds on the reference map, across all species:
Acetyl-CoA; Oxaloacetate; Succinate; Thiamin diphosphate; Malonyl-CoA; Succinyl-CoA; beta-Alanine; Propanoyl-CoA; 2-Oxobutanoate; Glycerone phosphate; Propanoate; (S)-Lactate; 3-Oxopropanoate; (S)-Lactaldehyde; Propanal; Acrylic acid; Methylglyoxal; Propane-1,2-diol; (S)-Methylmalonyl-CoA; Propynoate; Lactoyl-CoA; Propenoyl-CoA; 3-Hydroxypropanoate; (R)-Methylmalonyl-CoA; Methylmalonate; 2-Methylcitrate; beta-Alanyl-CoA; Propanoyl phosphate; (Z)-But-2-ene-1,2,3-tricarboxylate; (2S,3R)-3-Hydroxybutane-1,2,3-tricarboxylate; Hydroxyacetone; 3-Hydroxypropionyl-CoA; Propane-1-ol; Propionyladenylate; 2-Hydroxybutanoic acid; 3-Oxopropionyl-CoA; (S)-Methylmalonate semialdehyde; Enzyme N6-(lipoyl)lysine; Enzyme N6-(dihydrolipoyl)lysine; 2-(alpha-Hydroxypropyl)thiamine diphosphate; Enzyme N6-(S-propyldihydrolipoyl)lysine; 2-Methyl-trans-aconitate

Related pathways:
  Glycolysis / Gluconeogenesis; Citrate cycle (TCA cycle); Glycine, serine and threonine metabolism; Cysteine and methionine metabolism; Valine, leucine and isoleucine degradation; beta-Alanine metabolism; Pyruvate metabolism; C5-Branched dibasic acid metabolism; Pantothenate and CoA biosynthesis
